Biosynthesis of siderophore group nonribosomal peptides - Brevibacillus laterosporus
KEGG pathway blr01053
Organism: Brevibacillus laterosporus (Prokaryotes > Bacteria > Bacilli > Brevibacillus)
Genes are placed on KEGG's reference pathway by orthology. The organism may not use every step.
Class: Metabolism > Metabolism of terpenoids and polyketides

Genes
BRLA_c037020: NRPS domain-containing protein [K12240; EC 6.2.1.69]
BRLA_c037060: salicylate synthase [K04783; EC 6.3.2.-]
BRLA_c037050: NRPS domain-containing protein [K04784]
